Putrescine biosynthesis II

Organism: Humulus lupulus var. lupulus
Source: Plant Reactome R-HLP-1119304; GO: obsolete putrescine biosynthetic process from arginine (GO:0033388)

Inferred computationally, by protein orthology, from the curated rice pathway; names of forms and residue numbers follow that pathway's proteins.

Parent pathway: Amine and polyamine biosynthesis

Steps in order:

1. Arginine decarboxylase
Inputs: L-Arg
Outputs: CO2 + AGM
Compartment: cytosol
Catalyst: Homologues of pyridoxal-dependent decarboxylase protein (LOC_OS06G04070.1), arginine decarboxylase activity (EC 4.1.1.19)
Where:
  L-Arg = L-argininium(1+)
  AGM = agmatinium(2+)
  Homologues of pyridoxal-dependent decarboxylase protein (LOC_OS06G04070.1) = any of HUMLU_pri_006218F.g10.t1, HUMLU_pri_006359F.g8.t1
Next: step 2

2. Agmatine deiminase
Inputs: AGM + H2O
Outputs: NH3 + N-Carbamoylputrescine
Compartment: cytosol
Catalyst: HUMLU_pri_008401F.g1.t2, agmatine deiminase activity (EC 3.5.3.12)
Next: step 3

3. N-carbamoylputrescine amidase
Inputs: N-Carbamoylputrescine + H2O
Outputs: Putrescine + CO2 + NH3
Compartment: cytosol
Catalyst: Homologues of N-carbamoylputrescine amidase (LOC_OS02G33080.1), N-carbamoylputrescine amidase activity (EC 3.5.1.53)
Where:
  Putrescine = 1,4-butanediammonium
  Homologues of N-carbamoylputrescine amidase (LOC_OS02G33080.1) = any of HUMLU_pri_004943F.g12.t1, HUMLU_pri_001968F.g31.t1
Leads on, in another pathway, to: Spermidine synthase (in Spermidine biosynthesis)

Members (5): HUMLU_pri_001968F.g31.t1, HUMLU_pri_004943F.g12.t1, HUMLU_pri_006218F.g10.t1, HUMLU_pri_006359F.g8.t1, HUMLU_pri_008401F.g1.t2